# Vitamin B6 metabolism - Emiliania huxleyi
KEGG pathway ehx00750
Organism: Emiliania huxleyi (Eukaryotes > Protists > other Eukaryota > Haptophyta)
The steps and any description are KEGG's general ones. This genome's genes are matched to them by orthology.
Class: Metabolism > Metabolism of cofactors and vitamins

## Reactions
* 2-Oxo-3-hydroxy-4-phosphobutanoate <=> O-Phospho-4-hydroxy-L-threonine. O-Phospho-4-hydroxy-L-threonine + 2-Oxoglutarate <=> 2-Oxo-3-hydroxy-4-phosphobutanoate + L-Glutamate (R05085, EC 2.6.1.52). Catalysed by phosphoserine aminotransferase: EMIHUDRAFT_114260, EMIHUDRAFT_452985.
* Pyridoxine phosphate => Pyridoxal phosphate. Pyridoxine phosphate + Oxygen <=> Hydrogen peroxide + Pyridoxal phosphate (R00278, EC 1.4.3.5). Catalysed by pyridoxamine 5'-phosphate oxidase: EMIHUDRAFT_432609.
* D-Ribose 5-phosphate + D-Glyceraldehyde 3-phosphate + L-Glutamine => Pyridoxal phosphate. D-Ribose 5-phosphate + D-Glyceraldehyde 3-phosphate + L-Glutamine <=> Pyridoxal phosphate + L-Glutamate + 3 H2O + Orthophosphate (R10089, EC 4.3.3.6). Catalysed by pyridoxal 5'-phosphate synthase pdxS subunit: EMIHUDRAFT_426056, EMIHUDRAFT_427499, EMIHUDRAFT_470721, EMIHUDRAFT_99603; pyridoxal 5'-phosphate synthase pdxT subunit: EMIHUDRAFT_123272.
* O-Phospho-4-hydroxy-L-threonine => 4-Hydroxy-L-threonine. O-Phospho-4-hydroxy-L-threonine + H2O <=> 4-Hydroxy-L-threonine + Orthophosphate (R05086, EC 4.2.3.1). Catalysed by threonine synthase: EMIHUDRAFT_462938.
* Pyridoxine <=> Pyridoxal. Pyridoxine + NADP+ <=> Pyridoxal + NADPH + H+ (R01708, EC 1.1.1.65). Catalysed by pyridoxine 4-dehydrogenase: EMIHUDRAFT_417225, EMIHUDRAFT_419848, EMIHUDRAFT_439942, EMIHUDRAFT_445285, EMIHUDRAFT_451975, EMIHUDRAFT_469722, EMIHUDRAFT_67124, EMIHUDRAFT_78192.
* Pyridoxal => Pyridoxal phosphate. ATP + Pyridoxal <=> ADP + Pyridoxal phosphate (R00174, EC 2.7.1.35). Catalysed by pyridoxine kinase: EMIHUDRAFT_44317, EMIHUDRAFT_45753.
* Pyridoxal phosphate => Pyridoxal. Pyridoxal phosphate + H2O <=> Pyridoxal + Orthophosphate (R00173, EC 3.1.3.74). Catalysed by pyridoxal phosphate phosphatase PHOSPHO2: EMIHUDRAFT_350751, EMIHUDRAFT_366828.
* Pyridoxine <=> Pyridoxal. Pyridoxine + Oxygen <=> Pyridoxal + Hydrogen peroxide (R01711, EC 1.4.3.5). Catalysed by pyridoxamine 5'-phosphate oxidase: EMIHUDRAFT_432609.
* Pyridoxine => Pyridoxine phosphate. ATP + Pyridoxine <=> ADP + Pyridoxine phosphate (R01909, EC 2.7.1.35). Catalysed by pyridoxine kinase: EMIHUDRAFT_44317, EMIHUDRAFT_45753.
* Pyridoxine phosphate => Pyridoxine. Pyridoxine + Orthophosphate <=> Pyridoxine phosphate + H2O (R01911, EC 3.1.3.74). Catalysed by pyridoxal phosphate phosphatase PHOSPHO2: EMIHUDRAFT_350751, EMIHUDRAFT_366828.
* Pyridoxamine phosphate => Pyridoxal phosphate. Pyridoxamine phosphate + H2O + Oxygen <=> Pyridoxal phosphate + Ammonia + Hydrogen peroxide (R00277, EC 1.4.3.5). Catalysed by pyridoxamine 5'-phosphate oxidase: EMIHUDRAFT_432609.
* Pyridoxamine <=> Pyridoxal. Pyridoxamine + H2O + Oxygen <=> Pyridoxal + Ammonia + Hydrogen peroxide (R01710, EC 1.4.3.5). Catalysed by pyridoxamine 5'-phosphate oxidase: EMIHUDRAFT_432609.
* Pyridoxamine => Pyridoxamine phosphate. ATP + Pyridoxamine <=> ADP + Pyridoxamine phosphate (R02493, EC 2.7.1.35). Catalysed by pyridoxine kinase: EMIHUDRAFT_44317, EMIHUDRAFT_45753.
* Pyridoxamine phosphate => Pyridoxamine. Pyridoxamine + Orthophosphate <=> Pyridoxamine phosphate + H2O (R02494, EC 3.1.3.74). Catalysed by pyridoxal phosphate phosphatase PHOSPHO2: EMIHUDRAFT_350751, EMIHUDRAFT_366828.

## Modules complete in this genome
* Pyridoxal phosphate biosynthesis, R5P + glyceraldehyde-3P + glutamine => pyridoxal-P (M00916)
